Clusters of the STRING functional association network
Organism: Puccinia graminis f. sp. tritici CRL 75-36-700-3
Each line gives the genes, then the name.

PGTG_01848, PGTG_10822, PGTG_11089, PGTG_12470, PGTG_12889, PGTG_18435 -> Mixed, incl. Noc4p-Nop14p complex, and Sas10/Utp3/C1D
PGTG_01408, PGTG_01533, PGTG_01190, PGTG_02527, PGTG_03325, PGTG_03527, PGTG_04483, PGTG_06636, PGTG_08072, PGTG_07513, PGTG_09939, PGTG_08730, PGTG_10666, PGTG_10428, PGTG_12517, PGTG_14905, PGTG_16297, PGTG_17502, PGTG_17815, PGTG_20616, PGTG_20839, PGTG_21585, PGTG_21586 -> Mixed, incl. Chitin synthase activity, and Glycosyl transferase, family 25
PGTG_01408, PGTG_02527, PGTG_03325, PGTG_03527, PGTG_04483, PGTG_08072, PGTG_07513, PGTG_09939, PGTG_08730, PGTG_10666, PGTG_10428, PGTG_12517, PGTG_14905, PGTG_16297, PGTG_17815, PGTG_20839, PGTG_21585, PGTG_21586 -> Chitin synthase activity, and Glycosyl transferase, family 25
PGTG_03325, PGTG_03527, PGTG_04483, PGTG_09939, PGTG_08730, PGTG_10666, PGTG_10428, PGTG_14905, PGTG_16297, PGTG_21586 -> Chitin synthase, and Exomer complex
PGTG_03325, PGTG_09939, PGTG_08730, PGTG_10666, PGTG_14905 -> Chitin synthase
PGTG_01408, PGTG_08072, PGTG_07513, PGTG_12517, PGTG_21585 -> Glycosyl transferase, family 25, and Chitin synthase activity
PGTG_01533, PGTG_01190, PGTG_06636, PGTG_17502, PGTG_20616 -> Mixed, incl. EH domain, and Fumarate reductase/succinate dehydrogenase, transmembrane subunit
PGTG_00663, PGTG_02835, PGTG_02889, PGTG_02054, PGTG_02203, PGTG_03316, PGTG_03841, PGTG_04234, PGTG_04658, PGTG_05048, PGTG_06567, PGTG_07100, PGTG_07103, PGTG_07113, PGTG_07202, PGTG_07027, PGTG_08907, PGTG_08755, PGTG_09055, PGTG_09163, PGTG_09115, PGTG_08562, PGTG_09632, PGTG_09701, PGTG_09702, PGTG_11438, PGTG_11439, PGTG_11726, PGTG_12360, PGTG_13421, PGTG_14396, PGTG_14706, PGTG_15040, PGTG_15373, PGTG_15388, PGTG_16539, PGTG_16636, PGTG_17346, PGTG_17521, PGTG_17808, PGTG_18964, PGTG_20549, PGTG_21832, PGTG_21947, PGTG_22774 -> Steroid biosynthetic process, and Cytochrome P450, E-class, group I
PGTG_00663, PGTG_02835, PGTG_02889, PGTG_02054, PGTG_02203, PGTG_03316, PGTG_03841, PGTG_04658, PGTG_05048, PGTG_06567, PGTG_07100, PGTG_07103, PGTG_07113, PGTG_07202, PGTG_07027, PGTG_08907, PGTG_09055, PGTG_09163, PGTG_08562, PGTG_09701, PGTG_09702, PGTG_11438, PGTG_11439, PGTG_11726, PGTG_12360, PGTG_13421, PGTG_14396, PGTG_14706, PGTG_15040, PGTG_15373, PGTG_15388, PGTG_16539, PGTG_16636, PGTG_17346, PGTG_17521, PGTG_17808, PGTG_18964, PGTG_21832, PGTG_21947, PGTG_22774 -> Steroid biosynthetic process, and Cytochrome P450, E-class, group I
PGTG_00663, PGTG_02835, PGTG_02889, PGTG_02054, PGTG_02203, PGTG_03316, PGTG_03841, PGTG_04658, PGTG_05048, PGTG_06567, PGTG_07100, PGTG_07103, PGTG_07113, PGTG_07202, PGTG_07027, PGTG_09055, PGTG_09701, PGTG_09702, PGTG_11438, PGTG_11439, PGTG_11726, PGTG_12360, PGTG_13421, PGTG_14396, PGTG_15040, PGTG_15373, PGTG_15388, PGTG_16539, PGTG_16636, PGTG_17346, PGTG_17521, PGTG_17808, PGTG_18964, PGTG_21832, PGTG_22774 -> Steroid biosynthetic process, and Cytochrome P450, E-class, group I
PGTG_00663, PGTG_02835, PGTG_02889, PGTG_02054, PGTG_02203, PGTG_04658, PGTG_05048, PGTG_06567, PGTG_07100, PGTG_07202, PGTG_07027, PGTG_09055, PGTG_09701, PGTG_09702, PGTG_11438, PGTG_11439, PGTG_11726, PGTG_12360, PGTG_13421, PGTG_14396, PGTG_15040, PGTG_15373, PGTG_15388, PGTG_16539, PGTG_17346, PGTG_17521, PGTG_17808, PGTG_18964, PGTG_21832, PGTG_22774 -> Steroid biosynthetic process, and Cutin, suberine and wax biosynthesis
PGTG_00663, PGTG_02835, PGTG_02889, PGTG_02054, PGTG_02203, PGTG_05048, PGTG_06567, PGTG_07202, PGTG_07027, PGTG_09055, PGTG_11438, PGTG_11439, PGTG_12360, PGTG_13421, PGTG_14396, PGTG_15040, PGTG_15373, PGTG_15388, PGTG_16539, PGTG_17346, PGTG_17808, PGTG_18964, PGTG_21832, PGTG_22774 -> Ergosterol biosynthetic process, and Squalene cyclase
PGTG_00663, PGTG_02889, PGTG_02203, PGTG_05048, PGTG_06567, PGTG_07202, PGTG_07027, PGTG_11438, PGTG_11439, PGTG_12360, PGTG_13421, PGTG_14396, PGTG_15040, PGTG_15388, PGTG_17346, PGTG_17808, PGTG_18964, PGTG_21832, PGTG_22774 -> Steroid biosynthesis, and Sterol desaturase activity
PGTG_00663, PGTG_02889, PGTG_02203, PGTG_05048, PGTG_06567, PGTG_07202, PGTG_07027, PGTG_11438, PGTG_14396, PGTG_15040, PGTG_17346, PGTG_17808, PGTG_18964, PGTG_21832 -> Steroid biosynthesis, and Sterol desaturase activity
PGTG_02889, PGTG_02203, PGTG_11438, PGTG_14396, PGTG_15040, PGTG_17346, PGTG_18964 -> Steroid biosynthesis, and Sterol desaturase activity
PGTG_00663, PGTG_06567, PGTG_07202, PGTG_07027, PGTG_21832 -> Sesquiterpenoid and triterpenoid biosynthesis, and C-3 sterol dehydrogenase (C-4 sterol decarboxylase) activity
PGTG_00514, PGTG_00683, PGTG_02786, PGTG_02068, PGTG_03414, PGTG_06637, PGTG_07083, PGTG_07649, PGTG_08703, PGTG_11829, PGTG_11907, PGTG_12321, PGTG_12967, PGTG_13954, PGTG_15329, PGTG_15593, PGTG_15594, PGTG_16470, PGTG_16289, PGTG_16390, PGTG_19044, PGTG_19831, PGTG_19767, PGTG_19768, PGTG_22505 -> Terpenoid backbone biosynthesis, and Prenyltransferase
PGTG_00514, PGTG_00683, PGTG_02068, PGTG_03414, PGTG_06637, PGTG_07083, PGTG_07649, PGTG_11829, PGTG_11907, PGTG_12321, PGTG_12967, PGTG_15593, PGTG_15594, PGTG_16470, PGTG_16289, PGTG_19044, PGTG_19831, PGTG_19767, PGTG_19768 -> Terpenoid backbone biosynthesis
PGTG_00514, PGTG_00683, PGTG_03414, PGTG_07083, PGTG_11829, PGTG_12321, PGTG_12967, PGTG_15593, PGTG_15594, PGTG_19767, PGTG_19768 -> Protein farnesylation, and Dolichol biosynthetic process
PGTG_00514, PGTG_00683, PGTG_03414, PGTG_11829, PGTG_12321, PGTG_12967 -> Dolichol biosynthetic process, and Polyprenyl synthetase, conserved site
PGTG_02068, PGTG_06637, PGTG_07649, PGTG_16470, PGTG_16289, PGTG_19831 -> Farnesyl diphosphate biosynthetic process, and Mvd1, C-terminal
PGTG_03504, PGTG_05199, PGTG_07416, COQ4, COQ5, PGTG_11522, PGTG_11044, PGTG_11689, PGTG_11690, COQ3, PGTG_15999, PGTG_22512 -> ABC1 atypical kinase-like domain, and Quinone cofactor methyltransferase activity
PGTG_05199, PGTG_07416, COQ4, COQ5, PGTG_11522, COQ3, PGTG_22512 -> Quinone cofactor methyltransferase activity, and Ubiquinone biosynthetic process via 3,4-dihydroxy-5-polyprenylbenzoate
PGTG_00181, PGTG_00121, PGTG_01770, PGTG_01874, PGTG_00956, PGTG_02597, PGTG_02971, PGTG_02316, PGTG_02329, PGTG_05480, PGTG_05484, PGTG_06020, PGTG_05274, PGTG_05352, PGTG_06458, PGTG_06627, PGTG_06945, PGTG_07693, PGTG_07540, PGTG_07554, PGTG_09047, PGTG_08688, PGTG_08714, PGTG_09373, PGTG_09700, PGTG_10415, PGTG_11219, PGTG_12001, PGTG_13207, PGTG_13395, PGTG_13910, PGTG_14750, PGTG_15080, PGTG_15615, PGTG_15444, PGTG_16376, PGTG_19654, PGTG_19737, PGTG_20281, PGTG_20626, PGTG_21479, PGTG_21612, PGTG_21613 -> Sphingolipid metabolic process, and Biosynthesis of unsaturated fatty acids
PGTG_00181, PGTG_01770, PGTG_01874, PGTG_02316, PGTG_02329, PGTG_07693, PGTG_07554, PGTG_08688, PGTG_08714, PGTG_09373, PGTG_09700, PGTG_10415, PGTG_11219, PGTG_12001, PGTG_13207, PGTG_14750, PGTG_15615, PGTG_19737, PGTG_20281, PGTG_20626, PGTG_21479 -> Sphingolipid metabolism
PGTG_00181, PGTG_01770, PGTG_01874, PGTG_02316, PGTG_02329, PGTG_07693, PGTG_08688, PGTG_08714, PGTG_09700, PGTG_10415, PGTG_11219, PGTG_12001, PGTG_13207, PGTG_14750, PGTG_19737, PGTG_20626 -> Sphingolipid metabolism
PGTG_01874, PGTG_02316, PGTG_02329, PGTG_07693, PGTG_08688, PGTG_08714, PGTG_09700, PGTG_10415, PGTG_13207, PGTG_14750, PGTG_19737 -> Ceramide biosynthetic process, and Fatty acid hydroxylase
PGTG_08688, PGTG_08714, PGTG_09700, PGTG_14750, PGTG_19737 -> Ceramide biosynthetic process
PGTG_00181, PGTG_01770, PGTG_11219, PGTG_12001, PGTG_20626 -> Serine C-palmitoyltransferase complex
PGTG_07554, PGTG_09373, PGTG_15615, PGTG_20281, PGTG_21479 -> Ceramide glucosyltransferase, and Phospholipase C activity
PGTG_00121, PGTG_00956, PGTG_02971, PGTG_05480, PGTG_06020, PGTG_05274, PGTG_05352, PGTG_06627, PGTG_06945, PGTG_07540, PGTG_09047, PGTG_15080, PGTG_16376, PGTG_19654, PGTG_21612, PGTG_21613 -> Synthesis of very long-chain fatty acyl-CoAs, and Acyl-CoA desaturase
PGTG_00121, PGTG_00956, PGTG_02971, PGTG_06020, PGTG_05274, PGTG_05352, PGTG_07540, PGTG_09047, PGTG_15080, PGTG_16376, PGTG_19654 -> Biosynthesis of unsaturated fatty acids, and Basic-leucine zipper domain superfamily
PGTG_02971, PGTG_06020, PGTG_05274, PGTG_05352, PGTG_07540, PGTG_16376 -> Fatty acid metabolism
PGTG_00368, PGTG_01133, PGTG_01221, PGTG_02932, PGTG_02237, PGTG_03148, PGTG_03681, PGTG_03998, PGTG_04282, PGTG_04305, PGTG_04536, PGTG_04242, PGTG_06382, PGTG_06592, PGTG_06521, PGTG_07325, PGTG_07326, PGTG_07142, PGTG_07176, PGTG_07213, BNA1, PGTG_07552, PGTG_09221, PGTG_09330, PGTG_09355, PGTG_09362, PGTG_10514, PGTG_10338, PGTG_13261, PGTG_14588, BNA4, PGTG_15475, PGTG_15561, PGTG_16728, PGTG_17247, PGTG_17248, PGTG_16396, PGTG_16419, PGTG_17853, PGTG_18639, PGTG_19043, BNA5, PGTG_19286, PGTG_19759 -> Mixed, incl. Tryptophan catabolism, and Wax synthase
PGTG_00368, PGTG_02932, PGTG_02237, PGTG_03148, PGTG_03998, PGTG_04305, PGTG_04536, PGTG_06382, PGTG_06592, PGTG_07325, PGTG_07326, PGTG_07176, PGTG_07552, PGTG_09221, PGTG_09362, PGTG_13261, PGTG_14588, PGTG_15475, PGTG_15561, PGTG_17247, PGTG_17248, PGTG_16396, PGTG_16419, PGTG_17853, PGTG_18639, PGTG_19286, PGTG_19759 -> Mixed, incl. Wax synthase, and Biosynthesis of maresins
PGTG_00368, PGTG_02932, PGTG_02237, PGTG_03148, PGTG_04305, PGTG_04536, PGTG_07325, PGTG_07326, PGTG_07176, PGTG_07552, PGTG_09221, PGTG_13261, PGTG_14588, PGTG_15475, PGTG_15561, PGTG_17247, PGTG_17248, PGTG_16396, PGTG_18639, PGTG_19759 -> Wax synthase, and Alpha/beta hydrolase fold-3
PGTG_00368, PGTG_02932, PGTG_02237, PGTG_04305, PGTG_04536, PGTG_07176, PGTG_07552, PGTG_13261, PGTG_14588, PGTG_15475, PGTG_15561, PGTG_16396, PGTG_18639, PGTG_19759 -> Wax synthase, and Alpha/beta hydrolase fold-3
PGTG_02237, PGTG_07176, PGTG_07552, PGTG_13261, PGTG_14588, PGTG_15475, PGTG_16396, PGTG_19759 -> Caveola, and Wax synthase
PGTG_01133, PGTG_01221, PGTG_04242, PGTG_06521, BNA1, PGTG_09330, PGTG_09355, PGTG_10514, PGTG_10338, BNA4, PGTG_19043, BNA5 -> Amine catabolic process, and 2-aminoadipate transaminase activity
PGTG_01133, PGTG_04242, PGTG_06521, PGTG_09355, PGTG_10514, BNA4, BNA5 -> Kynurenine metabolic process, and 2-aminoadipate transaminase activity
